L-homocysteine biosynthesis in Paenibacillus pinisoli

Class: Amino-acid biosynthesis. Proteins placed by automatic annotation (unreviewed entries).

Sub-pathway: L-homocysteine from S-adenosyl-L-homocysteine
Step 1 of 1: adenosylhomocysteinase (EC 3.13.2.1). Genes: ahcY (D3P09_03855, A0A3A6PH52)
  S-adenosyl-L-homocysteine + H2O = L-homocysteine + adenosine [RHEA:21708]
